S-adenosyl-L-methionine biosynthesis in Arachidicoccus soli

Class: Amino-acid biosynthesis. Proteins placed by automatic annotation (unreviewed entries).

Sub-pathway: S-adenosyl-L-methionine from L-methionine
Step 1 of 1: methionine adenosyltransferase (EC 2.5.1.6). Genes: metK (D6B99_02265, A0A386HMG7)
  L-methionine + ATP + H2O = S-adenosyl-L-methionine + phosphate + diphosphate [RHEA:21080]
